Organism: Helianthus annuus
Source: MapMan bin assignment (PLAZA 5.0)

Genes assigned to this bin (2):
- HanXRQChr05g0140931
- HanXRQChr07g0206911

MapMan bin: RNA biosynthesis > RNA polymerase II-dependent transcription > transcription initiation > SNAP snRNA transcription factor complex > component SNAPC4
Identifier: 15.3.3.7.3
Parent bin: RNA biosynthesis > RNA polymerase II-dependent transcription > transcription initiation > SNAP snRNA transcription factor complex
